Methionine biosynthesis in Methanomicrobium antiquum DSM 21220

Genome GCF_029633915.1 (Euryarchaeota); 5 of 10 orthologous groups present.

- ThrA, Homoserine dehydrogenase (COG0460; EC 1.1.1.3): L1994_RS06355 (WP_278098621.1, 328 aa)
- MET2, Homoserine O-acetyltransferase (COG2021; EC 2.3.1.31): L1994_RS02095 (WP_278100043.1, 489 aa)
- MET17, O-acetylhomoserine sulfhydrylase (COG2873; EC 2.5.1.49): L1994_RS02100 (WP_278100044.1, 431 aa)
- MetE, Methionine synthase II (cobalamin-independent) (COG0620; EC 2.1.1.14): L1994_RS06845 (WP_278098715.1, 298 aa)
- MetK2, Archaeal S-adenosylmethionine synthetase (COG1812; EC 2.5.1.6): L1994_RS02540 (WP_278100123.1, 401 aa)
Not found in this genome: MetA (COG1897), MetC (COG0626), MetH1 (COG0646), MetH2 (COG1410), MetK (COG0192)
